Chlorophyll a biosynthesis I

Organism: Arabidopsis thaliana
Source: Plant Reactome R-ATH-1119412

Inferred computationally, by protein orthology, from the curated rice pathway; names of forms and residue numbers follow that pathway's proteins.

Part of: Cofactor biosyntheses

Steps:

(1) chlorophyllide a+phytyl-PP->chlorophyll a+diphosphate
Equation: chlorophyllide a + phytyl-PP => chlorophyll a + PPi
Compartment: plastid stroma
Catalysed by: G4, chlorophyll synthetase activity (EC 2.5.1.62)
Where:
  phytyl-PP = (E)-3,7,11,15-tetramethylhexadec-2-en-1-yl diphosphate

Participating genes (1): G4